Pathway: Type II diabetes mellitus - Herpailurus yagouaroundi (jaguarundi)
KEGG pathway pyu04930
Organism: Herpailurus yagouaroundi (jaguarundi) (Eukaryotes > Animals > Mammals > Carnivora)
The steps and any description are KEGG's general ones. This genome's genes are matched to them by orthology.
Class: Human Diseases > Endocrine and metabolic disease

## Interactions and regulation (reference wiring, genes placed by orthology)
ADIPOQ acts indirectly on SLC2A4.
INS activates INSR.
INSR activates IRS1 and IRS1 group (IRS1, IRS2, IRS4, 121017634 [IRS3]).
INSR acts indirectly on MAPK3/MAPK1.
IRS1 group activates PIK3CD group (PIK3CD, PIK3CB, PIK3CA, PIK3R2, PIK3R1, PIK3R3).
PIK3CD group acts indirectly on SLC2A4, MTOR and PRKCZ.
PRKCZ inhibits IRS1 group by phosphorylation.
MTOR inhibits IRS1 group by phosphorylation.
IRS1 activates PIK3CD group.
MAPK3/MAPK1 acts indirectly on IRS1 group.
TNF acts indirectly on IKBKB, MAPK9/MAPK10/MAPK8 and MTOR.
MAPK9/MAPK10/MAPK8 inhibits IRS1 group by phosphorylation.
MAPK9/MAPK10/MAPK8 is linked to Fatty acid (relation type not given).
IKBKB inhibits IRS1 group by phosphorylation.
IKBKB is linked to Fatty acid (relation type not given).
SOCS1 group (SOCS1, SOCS2, SOCS3, SOCS4) inhibits IRS1 group and INSR.
PRKCE/PRKCD inhibits IRS1 group by phosphorylation.
PRKCE/PRKCD is linked to D-Glucose (relation type not given).
PDX1 induces expression of INS.
ABCC8 is linked to ATP (relation type not given).
ABCC8 acts indirectly on CACNA1A group (CACNA1A, CACNA1B, CACNA1C, CACNA1D, CACNA1E, CACNA1G).
CACNA1A group is linked to INS via Calcium cation.
KCNJ11 is linked to ATP and Potassium cation (relation type not given).
KCNJ11 acts indirectly on CACNA1A group.
SLC2A2 is linked to D-Glucose (relation type not given).
HK3 group (HK3, HK2, HK1, HKDC1, GCK) is linked to D-Glucose (relation type not given).
HK3 group acts indirectly on PKLR.
PKLR is linked to Pyruvate (relation type not given).

## Genes
HK3 (121011516): hexokinase-3 isoform X1 [K00844; EC 2.7.1.1]
HK2 (121019208): hexokinase-2 isoform X1 [K00844; EC 2.7.1.1]
HK1 (121036725): hexokinase-1 isoform X1 [K00844; EC 2.7.1.1]
HKDC1 (121036727): hexokinase HKDC1 [K00844; EC 2.7.1.1]
PIK3CD (121020585): phosphatidylinositol 4,5-bisphosphate 3-kinase catalytic subunit delta isoform isoform X1 [K00922; EC 2.7.1.153]
PIK3CB (121033733): phosphatidylinositol 4,5-bisphosphate 3-kinase catalytic subunit beta isoform [K00922; EC 2.7.1.153]
PIK3CA (121034018): phosphatidylinositol 4,5-bisphosphate 3-kinase catalytic subunit alpha isoform [K00922; EC 2.7.1.153]
PIK3R2 (121011002): phosphatidylinositol 3-kinase regulatory subunit beta [K02649]
PIK3R1 (121014969): phosphatidylinositol 3-kinase regulatory subunit alpha isoform X1 [K02649]
PIK3R3 (121027050): phosphatidylinositol 3-kinase regulatory subunit gamma [K02649]
TNF (121022312): tumor necrosis factor [K03156]
CACNA1A (121014070): voltage-dependent P/Q-type calcium channel subunit alpha-1A [K04344]
MAPK3 (121022226): mitogen-activated protein kinase 3 [K04371; EC 2.7.11.24]
MAPK1 (121023018): mitogen-activated protein kinase 1 [K04371; EC 2.7.11.24]
MAPK9 (121010516): mitogen-activated protein kinase 9 isoform X1 [K04440; EC 2.7.11.24]
MAPK10 (121033019): mitogen-activated protein kinase 10 isoform X1 [K04440; EC 2.7.11.24]
MAPK8 (121036923): mitogen-activated protein kinase 8 isoform X1 [K04440; EC 2.7.11.24]
INS (121023965): insulin [K04526]
INSR (121013826): insulin receptor [K04527; EC 2.7.10.1]
SOCS1 (121019519): suppressor of cytokine signaling 1 [K04694]
SOCS2 (121040616): suppressor of cytokine signaling 2 [K04695]
SOCS3 (121024518): suppressor of cytokine signaling 3 [K04696]
SOCS4 (121031795): suppressor of cytokine signaling 4 [K04697]
CACNA1B (121020286): voltage-dependent N-type calcium channel subunit alpha-1B [K04849]
CACNA1C (121022112): voltage-dependent L-type calcium channel subunit alpha-1C isoform X1 [K04850]
CACNA1D (121016834): voltage-dependent L-type calcium channel subunit alpha-1D isoform X1 [K04851]
CACNA1E (121011805): voltage-dependent R-type calcium channel subunit alpha-1E isoform X1 [K04852]
CACNA1G (121044785): voltage-dependent T-type calcium channel subunit alpha-1G isoform X1 [K04854]
KCNJ11 (121043706): potassium inwardly-rectifying channel subfamily J member 11 [K05004]
ABCC8 (121043704): ATP-binding cassette sub-family C member 8 isoform X1 [K05032]
PRKCD (121016847): protein kinase C delta type [K06068; EC 2.7.11.13]
IRS2 (121024217): insulin receptor substrate 2 [K07187]
SLC2A4 (121016014): solute carrier family 2, facilitated glucose transporter member 4 [K07191]
MTOR (121021042): serine/threonine-protein kinase mTOR isoform X1 [K07203; EC 2.7.11.1]
IKBKB (121012848): inhibitor of nuclear factor kappa-B kinase subunit beta isoform X1 [K07209; EC 2.7.11.10]
ADIPOQ (121034128): adiponectin isoform X1 [K07296]
SLC2A2 (121033988): solute carrier family 2, facilitated glucose transporter member 2 [K07593]
PDX1 (121012777): insulin promoter factor 1 [K07594]
PKLR (121015639): pyruvate kinase PKLR isoform X1 [K12406; EC 2.7.1.40]
GCK (121016941): hexokinase-4 [K12407; EC 2.7.1.2]
IRS1 (121014485): insulin receptor substrate 1 [K16172]
121017634: insulin receptor substrate 3 [K17445]
IRS4 (121025718): LOW QUALITY PROTEIN: insulin receptor substrate 4 [K17446]
PRKCE (121016336): protein kinase C epsilon type isoform X1 [K18050; EC 2.7.11.13]
PRKCZ (121019392): protein kinase C zeta type [K18952; EC 2.7.11.13]
